Organism: Zea mays
Source: MapMan bin assignment (PLAZA 5.0)

Genes assigned to this bin (1):
- SMK2 (Small kernel2)

MapMan bin: Coenzyme metabolism > pyridoxalphosphate biosynthesis > pyridoxal 5'-phosphate synthase complex > glutaminase component
Identifier: 7.7.1.2
Parent bin: Coenzyme metabolism > pyridoxalphosphate biosynthesis > pyridoxal 5'-phosphate synthase complex
